Glutamate biosynthesis V

Organism: Lupinus angustifolius
Source: Plant Reactome R-LAN-1119420; GO: L-glutamate biosynthetic process (GO:0097054)

Inferred computationally, by protein orthology, from the curated rice pathway; names of forms and residue numbers follow that pathway's proteins.

Part of: Amino acid biosynthesis

Steps:

Step 1. L-glutamine+2-oxaloglutarate+ 2 reduced ferredoxins->2 L-glutamate+2 oxidized ferredoxins
Reaction: 2 a reduced ferredoxin + L-Gln + 2OG => 2 L-Glu + 2 an oxidized ferredoxin
Takes place in: plastid stroma
Catalysed by: LOC109343289, glutamate synthase (ferredoxin) activity (EC 1.4.7.1)
Where:
  L-Gln = L-glutamine zwitterion
  2OG = 2-oxoglutarate(2-)
  L-Glu = L-glutamate(1-)
Follows, from another pathway: Formation of L-Gln from L-Glu in cytosol (in Glutamine biosynthesis I)

Participating genes (1): LOC109343289